# Cyanoamino acid metabolism - Polynucleobacter tropicus
KEGG pathway ptrp00460
Organism: Polynucleobacter tropicus (Prokaryotes > Bacteria > Betaproteobacteria > Polynucleobacter)
Projected from a reference pathway through KEGG orthologs, so not all of it need apply to this organism.
Class: Metabolism > Metabolism of other amino acids

Reactions:
- 3-Cyano-L-alanine => gamma-Glutamyl-beta-cyanoalanine. 3-Cyano-L-alanine + L-Glutamate <=> gamma-Glutamyl-beta-cyanoalanine + H2O (R03970, EC 2.3.2.2). Catalysed by gamma-glutamyltranspeptidase / glutathione hydrolase: DCO17_04375.
- 3-Aminopropiononitrile => gamma-Glutamyl-beta-aminopropiononitrile. 3-Aminopropiononitrile + L-Glutamate <=> gamma-Glutamyl-beta-aminopropiononitrile + H2O (R03971, EC 2.3.2.2). Catalysed by gamma-glutamyltranspeptidase / glutathione hydrolase: DCO17_04375.
- Glycine <=> L-Serine. 5,10-Methylenetetrahydrofolate + Glycine + H2O <=> Tetrahydrofolate + L-Serine (R00945, EC 2.1.2.1). Catalysed by glycine hydroxymethyltransferase: glyA (DCO17_01440).
